Organism: Arabidopsis halleri
Source: AhalleriCyc enzyme list, placed on PMN pathways by enzyme name (computationally predicted pathway/genome database)

Reaction steps:
1. (2E,6E)-farnesyl diphosphate => valencene + diphosphate (EC 4.2.3.73)
   enzyme: valencene synthase, encoded by Ah6G38260, Ah6G38250, Ah8G05050
2. (2E,6E)-farnesyl diphosphate => 7-epi-α-selinene + diphosphate (EC 4.2.3.86)
   no enzyme is linked to this step in the database

Genes (3): Ah6G38260, Ah6G38250, Ah8G05050

This is the pathway valencene and 7-epi-α-selinene biosynthesis

Identifier: PWY-6291
Synonyms: valencene and 7-epi-α-selinene biosynthesis
Pathway class: Aroma Compound Biosynthesis; Sesquiterpenoid Biosynthesis
Linked pathways: (2E,6E)-farnesyl diphosphate -> trans, trans-farnesyl diphosphate biosynthesis
Expected taxonomic range: cellular organisms
Expected taxonomic range: cellular organisms
References: PMID 15464152, 19359488

Summary (from the reference record of this pathway):
Citrus-based cosmetic products occupy an important place in fragrance related industrial products. One of the main flavor contributing agents is a sesquiterpene called Valencene and it is easily isolated from valencia organes. It is present in a number of plant species.The biosynthesis of this sesquiterpene is facilitated by occurance of the valencene synthase [PMID 15464152]. Valencene has been isolated from fungi also. In grapes anthers have been found to be the floral structures that produce high amounts of sesquiterpens, indicative of their role for pollination via the volatiles of floral scent [PMID 19359488]. This happens during teh prebloom period differeing significantly from flower scent volatiles that are produced during bloom and mainly attributed to other floral parts such as petals, the localization of the TPS and its products in the pollen is a new way of studying the biology of scent formation and its use in the natural biology of pollinator attractant.
